Pathway: Styrene degradation - Pendulispora rubella
KEGG pathway prue00643
Organism: Pendulispora rubella (Prokaryotes > Bacteria > Myxococcota > Pendulispora)
The steps and any description are KEGG's general ones. This genome's genes are matched to them by orthology.
Class: Metabolism > Xenobiotics biodegradation and metabolism

## Reactions
* Homogentisate => 4-Maleylacetoacetate. Homogentisate + Oxygen <=> 4-Maleylacetoacetate (R02519, EC 1.13.11.5). Catalysed by homogentisate 1,2-dioxygenase: LVJ94_42620.
* 4-Maleylacetoacetate <=> 4-Fumarylacetoacetate (R03181, EC 5.2.1.2). Catalysed by maleylacetoacetate isomerase: maiA (LVJ94_24520), maiA (LVJ94_49865).
* Acrylonitrile => Acrylamide. Acrylamide <=> Acrylonitrile + H2O (R05379, EC 4.2.1.84). Catalysed by nitrile hydratase subunit alpha: nthA (LVJ94_31275).
* Acrylamide => Acrylic acid. Acrylic acid + Ammonia <=> Acrylamide + H2O (R05551, EC 3.5.1.4). Catalysed by amidase: LVJ94_06025, LVJ94_20585, LVJ94_21805, LVJ94_27285, LVJ94_28525, LVJ94_48545.
* Phenylacetonitrile => 2-Phenylacetamide. Phenylacetonitrile + H2O <=> 2-Phenylacetamide (R07854, EC 4.2.1.84). Catalysed by nitrile hydratase subunit alpha: nthA.
* 2-Phenylacetamide => Phenylacetic acid. 2-Phenylacetamide + H2O <=> Phenylacetic acid + Ammonia (R02540, EC 3.5.1.4). Catalysed by amidase: LVJ94_06025, LVJ94_20585, LVJ94_21805, LVJ94_27285, LVJ94_28525, LVJ94_48545.
* Phenylacetonitrile => Phenylacetic acid. Phenylacetonitrile + 2 H2O <=> Phenylacetic acid + Ammonia (R07855, EC 3.5.5.1). Catalysed by nitrilase: LVJ94_03340.
